Pathway: Glycolysis / Gluconeogenesis - Altererythrobacter epoxidivorans
KEGG pathway aep00010
Organism: Altererythrobacter epoxidivorans (Prokaryotes > Bacteria > Alphaproteobacteria > Altererythrobacter)
Genes are placed on KEGG's reference pathway by orthology. The organism may not use every step.
Class: Metabolism > Carbohydrate metabolism

[Gluconeogenesis, oxaloacetate => fructose-6P (module M00003, complete in this genome)]
(1) Oxaloacetate => Phosphoenolpyruvate. ATP + Oxaloacetate <=> ADP + Phosphoenolpyruvate + CO2 (R00341, EC 4.1.1.49). Catalysed by phosphoenolpyruvate carboxykinase (ATP): AMC99_01776.
(2) Phosphoenolpyruvate <=> 2-Phospho-D-glycerate. 2-Phospho-D-glycerate <=> Phosphoenolpyruvate + H2O (R00658, EC 4.2.1.11). Catalysed by enolase 1/2/3: AMC99_01088.
(3) 2-Phospho-D-glycerate <=> 3-Phospho-D-glycerate (R01518, EC 5.4.2.11). Catalysed by 2,3-bisphosphoglycerate-dependent phosphoglycerate mutase: AMC99_02652.
(4) 3-Phospho-D-glycerate <=> 3-Phospho-D-glyceroyl phosphate. ATP + 3-Phospho-D-glycerate <=> ADP + 3-Phospho-D-glyceroyl phosphate (R01512, EC 2.7.2.3). Catalysed by phosphoglycerate kinase: AMC99_00984.
(5) 3-Phospho-D-glyceroyl phosphate <=> D-Glyceraldehyde 3-phosphate. D-Glyceraldehyde 3-phosphate + Orthophosphate + NAD+ <=> 3-Phospho-D-glyceroyl phosphate + NADH + H+ (R01061, EC 1.2.1.12). Catalysed by glyceraldehyde 3-phosphate dehydrogenase (phosphorylating): AMC99_00983.
(6) D-Glyceraldehyde 3-phosphate <=> Glycerone phosphate (R01015, EC 5.3.1.1). Catalysed by triosephosphate isomerase (TIM): AMC99_01222.
(7) Glycerone phosphate + D-Glyceraldehyde 3-phosphate <=> D-Fructose 1,6-bisphosphate. D-Fructose 1,6-bisphosphate <=> Glycerone phosphate + D-Glyceraldehyde 3-phosphate (R01068, EC 4.1.2.13). Catalysed by fructose-bisphosphate aldolase, class I: AMC99_00986.
(8) D-Fructose 1,6-bisphosphate => D-Fructose 6-phosphate. D-Fructose 1,6-bisphosphate + H2O <=> D-Fructose 6-phosphate + Orthophosphate (R00762, EC 3.1.3.11). Catalysed by fructose-1,6-bisphosphatase II / sedoheptulose-1,7-bisphosphatase: AMC99_02688.

[Pyruvate oxidation, pyruvate => acetyl-CoA (module M00307, complete in this genome)]
(1) Pyruvate + Thiamin diphosphate => 2-(alpha-Hydroxyethyl)thiamine diphosphate. Pyruvate + Thiamin diphosphate <=> 2-(alpha-Hydroxyethyl)thiamine diphosphate + CO2 (R00014, EC 1.2.4.1). Catalysed by pyruvate dehydrogenase E1 component subunit alpha: AMC99_01210; pyruvate dehydrogenase E1 component subunit beta: AMC99_01209.
(2) 2-(alpha-Hydroxyethyl)thiamine diphosphate + Enzyme N6-(lipoyl)lysine <=> [Dihydrolipoyllysine-residue acetyltransferase] S-acetyldihydrolipoyllysine + Thiamin diphosphate (R03270, EC 1.2.4.1). Catalysed by pyruvate dehydrogenase E1 component subunit alpha: AMC99_01210; pyruvate dehydrogenase E1 component subunit beta: AMC99_01209.
(3) [Dihydrolipoyllysine-residue acetyltransferase] S-acetyldihydrolipoyllysine <=> Acetyl-CoA + Enzyme N6-(dihydrolipoyl)lysine. Acetyl-CoA + Enzyme N6-(dihydrolipoyl)lysine <=> CoA + [Dihydrolipoyllysine-residue acetyltransferase] S-acetyldihydrolipoyllysine (R02569, EC 2.3.1.12). Catalysed by pyruvate dehydrogenase E2 component (dihydrolipoyllysine-residue acetyltransferase): AMC99_01171.
* Alternative to steps 1-3: Pyruvate => Acetyl-CoA. Pyruvate + CoA + NAD+ <=> Acetyl-CoA + CO2 + NADH + H+ (R00209, EC 1.2.1.104). Catalysed by pyruvate dehydrogenase E1 component subunit alpha: AMC99_01210; pyruvate dehydrogenase E1 component subunit beta: AMC99_01209; dihydrolipoyl dehydrogenase: AMC99_01173, AMC99_01509; pyruvate dehydrogenase E2 component (dihydrolipoyllysine-residue acetyltransferase): AMC99_01171. Alternatively: 2 Reduced ferredoxin + Acetyl-CoA + CO2 + 2 H+ <=> 2 Oxidized ferredoxin + Pyruvate + CoA (R01196, EC 1.2.7.11). Catalysed by 2-oxoglutarate/2-oxoacid ferredoxin oxidoreductase subunit alpha: AMC99_01337; 2-oxoglutarate/2-oxoacid ferredoxin oxidoreductase subunit beta: AMC99_01336.
(4) Enzyme N6-(dihydrolipoyl)lysine <=> Enzyme N6-(lipoyl)lysine. Enzyme N6-(dihydrolipoyl)lysine + NAD+ <=> Enzyme N6-(lipoyl)lysine + NADH + H+ (R07618, EC 1.8.1.4). Catalysed by dihydrolipoyl dehydrogenase: AMC99_01173, AMC99_01509.

[Glycolysis (Embden-Meyerhof pathway), glucose => pyruvate (module M00001, partly present)]
(1) alpha-D-Glucose => alpha-D-Glucose 6-phosphate. ATP + alpha-D-Glucose <=> ADP + alpha-D-Glucose 6-phosphate (R01786, EC 2.7.1.2). Catalysed by glucokinase: AMC99_02036.
(2) alpha-D-Glucose 6-phosphate <=> D-Fructose 6-phosphate (R13199, EC 5.3.1.9). Catalysed by glucose-6-phosphate isomerase: AMC99_00912.
(3) D-Fructose 6-phosphate => D-Fructose 1,6-bisphosphate. Reaction R00756 or R05805. No gene is listed for this step.
(4) D-Fructose 1,6-bisphosphate <=> Glycerone phosphate + D-Glyceraldehyde 3-phosphate. Reaction R01068 (AMC99_00986), as in step 7 of module M00003.
(5) Glycerone phosphate <=> D-Glyceraldehyde 3-phosphate. Reaction R01015 (AMC99_01222), as in step 6 of module M00003.
(6) D-Glyceraldehyde 3-phosphate <=> 3-Phospho-D-glyceroyl phosphate. Reaction R01061 (AMC99_00983), as in step 5 of module M00003.
(7) 3-Phospho-D-glyceroyl phosphate <=> 3-Phospho-D-glycerate. Reaction R01512 (AMC99_00984), as in step 4 of module M00003.
(8) 3-Phospho-D-glycerate <=> 2-Phospho-D-glycerate. Reaction R01518 (AMC99_02652), as in step 3 of module M00003.
(9) 2-Phospho-D-glycerate <=> Phosphoenolpyruvate. Reaction R00658 (AMC99_01088), as in step 2 of module M00003.
(10) Phosphoenolpyruvate => Pyruvate. ATP + Pyruvate <=> ADP + Phosphoenolpyruvate (R00200, EC 2.7.1.40). Catalysed by pyruvate kinase: AMC99_02814.

[Further reactions]
* beta-D-Glucose => beta-D-Glucose 6-phosphate. ATP + beta-D-Glucose <=> ADP + beta-D-Glucose 6-phosphate (R01600, EC 2.7.1.2). Catalysed by glucokinase: AMC99_02036.
* alpha-D-Glucose 6-phosphate <=> beta-D-Glucose 6-phosphate (R02739, EC 5.3.1.9). Catalysed by glucose-6-phosphate isomerase: AMC99_00912.
* alpha-D-Glucose 6-phosphate <=> beta-D-Fructose 6-phosphate (R02740, EC 5.3.1.9). Catalysed by glucose-6-phosphate isomerase: AMC99_00912.
* Pyruvate <=> Phosphoenolpyruvate. ATP + Pyruvate + Orthophosphate <=> AMP + Phosphoenolpyruvate + Diphosphate (R00206, EC 2.7.9.1). Catalysed by pyruvate, orthophosphate dikinase: AMC99_01116.
* Acetate => Acetyl-CoA. ATP + Acetate + CoA <=> AMP + Diphosphate + Acetyl-CoA (R00235, EC 6.2.1.1). Catalysed by acetyl-CoA synthetase: AMC99_00513.
* Acetaldehyde <=> Acetate. Acetaldehyde + NADP+ + H2O <=> Acetate + NADPH + H+ (R00711, EC 1.2.1.-). Catalysed by aldehyde dehydrogenase: AMC99_02328.
* Ethanol <=> Acetaldehyde. Ethanol + NAD+ <=> Acetaldehyde + NADH + H+ (R00754, EC 1.1.1.1). Catalysed by S-(hydroxymethyl)glutathione dehydrogenase / alcohol dehydrogenase: AMC99_00421, AMC99_00802.

[Modules complete in this genome]
* Glycolysis, core module involving three-carbon compounds (M00002)
* Gluconeogenesis, oxaloacetate => fructose-6P (M00003)
* Pyruvate oxidation, pyruvate => acetyl-CoA (M00307)
